L-methionine biosynthesis via de novo pathway in Xenorhabdus vietnamensis

Class: Amino-acid biosynthesis. Proteins placed by automatic annotation (unreviewed entries).

Sub-pathway: L-homoserine from L-aspartate
Step 1 of 3: aspartate kinase (EC 2.7.2.4). Genes: Xvie_01643 (A0A1Y2SCX3)
  L-aspartate + ATP = 4-phospho-L-aspartate + ADP [RHEA:23776]
Step 1 of 3: aspartate kinase (EC 2.7.2.4); homoserine dehydrogenase (EC 1.1.1.3). Genes: Xvie_03374 (A0A1Y2S848), Xvie_00114 (A0A1Y2SK70)
  L-aspartate + ATP = 4-phospho-L-aspartate + ADP [RHEA:23776]
  L-homoserine + NAD(+) = L-aspartate 4-semialdehyde + NADH + H(+) [RHEA:15757]
  L-homoserine + NADP(+) = L-aspartate 4-semialdehyde + NADPH + H(+) [RHEA:15761]
Step 2 of 3: aspartate-semialdehyde dehydrogenase (EC 1.2.1.11). Genes: asd (Xvie_02819, A0A1Y2SBK4)
  L-aspartate 4-semialdehyde + phosphate + NADP(+) = 4-phospho-L-aspartate + NADPH + H(+) [RHEA:24284]

Sub-pathway: L-methionine from L-homocysteine (MetE route)
Step 1 of 1: 5-methyltetrahydropteroyltriglutamate--homocysteine S-methyltransferase (EC 2.1.1.14). Genes: metE (Xvie_01678, A0A1Y2SF51)
  5-methyltetrahydropteroyltri-L-glutamate + L-homocysteine = tetrahydropteroyltri-L-glutamate + L-methionine [RHEA:21196]

Sub-pathway: O-succinyl-L-homoserine from L-homoserine
Step 1 of 1: homoserine O-succinyltransferase (EC 2.3.1.46). Genes: metAS (Xvie_01635, A0A1Y2SG60)
  L-homoserine + succinyl-CoA = O-succinyl-L-homoserine + CoA [RHEA:22008]
